Protein modification > methylation > isoprenylcysteine O-carboxy-methyltransferase
Zea mays, MapMan bin assignment (MapMan store resource 537)

Identifier: 18.10.4
Parent bin: Protein modification > methylation

Genes assigned to this bin (3):
- LOC100284671 (uncharacterized LOC100284671)
- LOC103636355 (uncharacterized LOC103636355)
- Zm00001d050059
